Organism: Mus musculus (translated from human by orthology)
Evidence: text mining, prediction, high-throughput screens or automatic expansion of pathway diagrams; not curated as such by hand

Text-mined or predicted regulation:
E2f4 (Transcription factor E2F4) regulates transcription of [this gene product] [ARACNe-GTEx, HTRIdb, PAZAR, DoRothEA confidence D; PMID 17531812]
Transcription factors without a cited paper, each regulates transcription of [this gene product]: Ctcf, E2f1, Egr1, Esr1, Ets1, Foxa1, Prdm14, Runx1, Sox2, Tfap2c [PAZAR, DoRothEA confidence D]; Elf1 [ENCODE-proximal]

Target: Mrm1
Identifier: Q99J25
Protein name: rRNA methyltransferase 1, mitochondrial